Organism: Zea mays Ki3
Source: MaizeGDB_E2P2_Ki3 E2P2 pathway table (computationally predicted pathway/genome database)

Steps:
1. phytol + CTP => H+ + phytyl monophosphate + CDP (EC 2.7.1.182)
   enzyme: phytol kinase, encoded by Zm00029ab068530, Zm00029ab100300, Zm00029ab384070
2. phytyl monophosphate + a nucleoside triphosphate => phytyl diphosphate + a nucleoside diphosphate (EC 2.7.4)
   no enzyme is linked to this step in the database

Genes (3): Zm00029ab068530, Zm00029ab100300, Zm00029ab384070

This is the pathway phytol salvage pathway

Identifier: PWY-5107
Synonyms: phytyl-PP biosynthesis (from phytol); phytyl-diphosphate biosynthesis (from phytol)
Pathway class: Diterpenoid Biosynthesis
Linked pathways: phytyl diphosphate -> vitamin E biosynthesis (tocopherols) -> phylloquinol biosynthesis; phytol -> chlorophyll a degradation I
Evidence in the reference record: experimental
References: PMID 16306049, 16361393

Summary (from the reference record of this pathway):
General Information: During senescence chlorophyll is degraded by chlorophyllase. This results in the release of large amounts of chlorophyllide and phytol. Although the degradation pathway of chlorophyllide (see chlorophyll a degradation I) has been the subject of a number of studies, the fate of phytol is not so clear. It has been shown that chlorophyll degradation is linked to vitamin E biosynthesis (tocopherols) during senescence, prompting the hypothesis that phytol released from chlorophyll might be channeled into tocopherol synthesis via a salvage pathway. This view was further supported by the phenotype of the Arabidopsis phytol kinase mutant vte5-1. Blocking the first step of phytol salvage, the mutant seed tocopherol levels were reduced to 20% of the wild type[PMID 16361393]. Feeding experiments of Arabidopsis seedlings with radioactive phytol have indeed shown that, besides chlorophyll, free phytol is incorporated into tocopherol and a variety of undefined lipid esters [PMID 16306049]. Moreover, although it is unlikely that large amounts of phytol released from chlorophyll degradation be incorporated into phylloquinone, this compound was nevertheless identified as a product of phytol recycling along with the other lipid esters [PMID 16306049]. Enzymatic steps: Although both enzyme activities required for this pathway (phytol kinase and phytyl-P kinase activities) have been detected in plants, only the enzymes catalyzing the phytol kinase reaction has been isolated: a mutant involved in tocopherol biosynthesis in Arabidopsis (vte5-1) has been shown to be affected in phytyl-P formation. The gene affected by the mutation was subsequently shown to encode a protein with phytol kinase activity when heterologously expressed in E. coli[PMID 16361393].
